Pathway: Ubiquinone and other terpenoid-quinone biosynthesis - Serratia inhibens
KEGG pathway sply00130
Organism: Serratia inhibens (Prokaryotes > Bacteria > Enterobacteria > Serratia)
Derived from the reference map by orthology, which does not show that the pathway is active here.
Class: Metabolism > Metabolism of cofactors and vitamins

Ubiquinone (UQ), also called coenzyme Q, and plastoquinone (PQ) are electron carriers in oxidative phosphorylation and photosynthesis, respectively. The quinoid nucleus of ubiquinone is derived from the shikimate pathway; 4-hydroxybenzoate is directly formed from chorismate in bacteria, while it can be formed from either chorismate or tyrosine in yeast. The following biosynthesis of terpenoid moiety involves reactions of prenylation, decarboxylation, and three hydroxylations alternating with three methylations. The order of these reactions are somewhat different between bacteria and yeast. Phylloquinone (vitamin K1), menaquinone (vitamin K2), and tocopherol (vitamin E) are fat-soluble vitamins. Phylloquinone is a compound present in all photosynthetic plants serving as a cofactor for photosystem I-mediated electron transport. Menaquinone is an obligatory component of the electron-transfer pathway in bacteria.

[Menaquinone biosynthesis, chorismate (+ polyprenyl-PP) => menaquinol (module M00116, complete in this genome)]
1. Chorismate <=> Isochorismate (R01717, EC 5.4.4.2). Catalysed by isochorismate synthase: entC (Q5A_018110); menaquinone-specific isochorismate synthase: menF (Q5A_017370).
2. Isochorismate => 2-Succinyl-5-enolpyruvyl-6-hydroxy-3-cyclohexene-1-carboxylate. Isochorismate + 2-Oxoglutarate <=> 2-Succinyl-5-enolpyruvyl-6-hydroxy-3-cyclohexene-1-carboxylate + CO2 (R08165, EC 2.2.1.9). Catalysed by 2-succinyl-5-enolpyruvyl-6-hydroxy-3-cyclohexene-1-carboxylate synthase: menD (Q5A_017365).
3. 2-Succinyl-5-enolpyruvyl-6-hydroxy-3-cyclohexene-1-carboxylate => (1R,6R)-6-Hydroxy-2-succinylcyclohexa-2,4-diene-1-carboxylate. 2-Succinyl-5-enolpyruvyl-6-hydroxy-3-cyclohexene-1-carboxylate <=> (1R,6R)-6-Hydroxy-2-succinylcyclohexa-2,4-diene-1-carboxylate + Pyruvate (R08166, EC 4.2.99.20). Catalysed by 2-succinyl-6-hydroxy-2,4-cyclohexadiene-1-carboxylate synthase: menH (Q5A_017360).
4. (1R,6R)-6-Hydroxy-2-succinylcyclohexa-2,4-diene-1-carboxylate => 2-Succinylbenzoate. 2-Succinylbenzoate + H2O <=> (1R,6R)-6-Hydroxy-2-succinylcyclohexa-2,4-diene-1-carboxylate (R04031, EC 4.2.1.113). Catalysed by o-succinylbenzoate synthase: menC (Q5A_017350).
5. 2-Succinylbenzoate => 2-Succinylbenzoyl-CoA. ATP + 2-Succinylbenzoate + CoA <=> AMP + Diphosphate + 2-Succinylbenzoyl-CoA (R04030, EC 6.2.1.26). Catalysed by o-succinylbenzoate---CoA ligase: menE (Q5A_017345).
6. 2-Succinylbenzoyl-CoA <=> 1,4-Dihydroxy-2-naphthoyl-CoA. 2-Succinylbenzoyl-CoA <=> 1,4-Dihydroxy-2-naphthoyl-CoA + H2O (R07263, EC 4.1.3.36). Catalysed by naphthoate synthase: menB_2 (Q5A_017355).
7. 1,4-Dihydroxy-2-naphthoyl-CoA => 1,4-Dihydroxy-2-naphthoate. 1,4-Dihydroxy-2-naphthoyl-CoA + H2O <=> 1,4-Dihydroxy-2-naphthoate + CoA (R07262, EC 3.1.2.28). Catalysed by 1,4-dihydroxy-2-naphthoyl-CoA hydrolase: menI (Q5A_011095).
8. 1,4-Dihydroxy-2-naphthoate + all-trans-Polyprenyl diphosphate => Demethylmenaquinol. all-trans-Polyprenyl diphosphate + 1,4-Dihydroxy-2-naphthoate <=> Demethylmenaquinol + Diphosphate + CO2 (R10757, EC 2.5.1.74). Catalysed by 1,4-dihydroxy-2-naphthoate polyprenyltransferase: menA (Q5A_024900).
9. Demethylmenaquinol => Menaquinol. Demethylmenaquinol + S-Adenosyl-L-methionine <=> Menaquinol + S-Adenosyl-L-homocysteine (R09736, EC 2.1.1.163). Catalysed by demethylmenaquinone methyltransferase / 2-methoxy-6-polyprenyl-1,4-benzoquinol methylase: ubiE_1 (Q5A_001120).

[Ubiquinone biosynthesis, prokaryotes, chorismate (+ polyprenyl-PP) => ubiquinol (module M00117, complete in this genome)]
1. Chorismate <=> 4-Hydroxybenzoate. 4-Hydroxybenzoate + Pyruvate <=> Chorismate (R01302, EC 4.1.3.40). Catalysed by chorismate lyase: ubiC (Q5A_023285).
2. 4-Hydroxybenzoate + all-trans-Polyprenyl diphosphate => 4-Hydroxy-3-polyprenylbenzoate. all-trans-Polyprenyl diphosphate + 4-Hydroxybenzoate <=> 4-Hydroxy-3-polyprenylbenzoate + Diphosphate (R05000, EC 2.5.1.39). Catalysed by 4-hydroxybenzoate polyprenyltransferase: ubiA (Q5A_023280).
3. 4-Hydroxy-3-polyprenylbenzoate => 2-Polyprenylphenol. 2-Polyprenylphenol + CO2 <=> 4-Hydroxy-3-polyprenylbenzoate (R04985, EC 4.1.1.98). Catalysed by 4-hydroxy-3-polyprenylbenzoate decarboxylase: ubiD (Q5A_001170); flavin prenyltransferase: ubiX (Q5A_017605).
4. 2-Polyprenylphenol => 2-Polyprenyl-6-hydroxyphenol. 2-Polyprenylphenol + NADPH + H+ + Oxygen <=> 2-Polyprenyl-6-hydroxyphenol + NADP+ + H2O (R08768, EC 1.14.13.240). Catalysed by 2-polyprenylphenol 6-hydroxylase: ubiI (Q5A_020800).
5. 2-Polyprenyl-6-hydroxyphenol => 2-Polyprenyl-6-methoxyphenol. 2-Polyprenyl-6-hydroxyphenol + S-Adenosyl-L-methionine <=> 2-Polyprenyl-6-methoxyphenol + S-Adenosyl-L-homocysteine (R08769, EC 2.1.1.222). Catalysed by 2-polyprenyl-6-hydroxyphenyl methylase / 3-demethylubiquinone-9 3-methyltransferase: ubiG (Q5A_017290).
6. 2-Polyprenyl-6-methoxyphenol => 2-Methoxy-6-all-trans-polyprenyl-1,4-benzoquinol. 2-Polyprenyl-6-methoxyphenol + Oxygen <=> 2-Methoxy-6-all-trans-polyprenyl-1,4-benzoquinol + H2O (R12658, EC 1.14.13.-). Catalysed by 2-octaprenyl-6-methoxyphenol hydroxylase: ubiH (Q5A_020805).
7. 2-Methoxy-6-all-trans-polyprenyl-1,4-benzoquinol => 5-Methoxy-2-methyl-3-(all-trans-polyprenyl)benzene-1,4-diol. S-Adenosyl-L-methionine + 2-Methoxy-6-all-trans-polyprenyl-1,4-benzoquinol <=> S-Adenosyl-L-homocysteine + 5-Methoxy-2-methyl-3-(all-trans-polyprenyl)benzene-1,4-diol (R09737, EC 2.1.1.201). Catalysed by demethylmenaquinone methyltransferase / 2-methoxy-6-polyprenyl-1,4-benzoquinol methylase: ubiE_1.
8. 5-Methoxy-2-methyl-3-(all-trans-polyprenyl)benzene-1,4-diol => 3-Demethylubiquinol. 5-Methoxy-2-methyl-3-(all-trans-polyprenyl)benzene-1,4-diol + Reduced acceptor + Oxygen <=> 3-Demethylubiquinol + Acceptor + H2O (R12067, EC 1.14.99.60). Catalysed by 3-demethoxyubiquinol 3-hydroxylase: ubiF_1 (Q5A_006095).
9. 3-Demethylubiquinol => Ubiquinol. S-Adenosyl-L-methionine + 3-Demethylubiquinol <=> S-Adenosyl-L-homocysteine + Ubiquinol (R12657, EC 2.1.1.64). Catalysed by 2-polyprenyl-6-hydroxyphenyl methylase / 3-demethylubiquinone-9 3-methyltransferase: ubiG.

[Ubiquinone biosynthesis, O2-independent, prokaryotes, chorismate (+ polyprenyl-PP) => ubiquinol (module M00989, complete in this genome)]
1. Chorismate <=> 4-Hydroxybenzoate. Reaction R01302 (ubiC), as in step 1 of module M00117.
2. 4-Hydroxybenzoate + all-trans-Polyprenyl diphosphate => 4-Hydroxy-3-polyprenylbenzoate. Reaction R05000 (ubiA), as in step 2 of module M00117.
3. 4-Hydroxy-3-polyprenylbenzoate => 2-Polyprenylphenol. Reaction R04985 (ubiD, ubiX), as in step 3 of module M00117.
4. 2-Polyprenylphenol => 2-Polyprenyl-6-hydroxyphenol. 2-Polyprenylphenol + Prephenate + Acceptor <=> 2-Polyprenyl-6-hydroxyphenol + Phenylpyruvate + CO2 + Reduced acceptor (R13439, EC 1.97.1.15). Catalysed by 2-(all-trans-polyprenyl)phenol 6-hydroxylase (prephenate) UbiU: yhbU (Q5A_002100); 2-(all-trans-polyprenyl)phenol 6-hydroxylase (prephenate) UbiV: Q5A_002095.
5. 2-Polyprenyl-6-hydroxyphenol => 2-Polyprenyl-6-methoxyphenol. Reaction R08769 (ubiG), as in step 5 of module M00117.
6. 2-Polyprenyl-6-methoxyphenol => 2-Methoxy-6-all-trans-polyprenyl-1,4-benzoquinol. 2-Polyprenyl-6-methoxyphenol + Prephenate + Acceptor <=> 2-Methoxy-6-all-trans-polyprenyl-1,4-benzoquinol + Phenylpyruvate + CO2 + Reduced acceptor (R13440, EC 1.97.1.15). Catalysed by 2-(all-trans-polyprenyl)phenol 6-hydroxylase (prephenate) UbiU: yhbU; 2-(all-trans-polyprenyl)phenol 6-hydroxylase (prephenate) UbiV: Q5A_002095.
7. 2-Methoxy-6-all-trans-polyprenyl-1,4-benzoquinol => 5-Methoxy-2-methyl-3-(all-trans-polyprenyl)benzene-1,4-diol. Reaction R09737 (ubiE_1), as in step 7 of module M00117.
8. 5-Methoxy-2-methyl-3-(all-trans-polyprenyl)benzene-1,4-diol => 3-Demethylubiquinol. 5-Methoxy-2-methyl-3-(all-trans-polyprenyl)benzene-1,4-diol + Prephenate + Acceptor <=> 3-Demethylubiquinol + Phenylpyruvate + CO2 + Reduced acceptor (R13441, EC 1.97.1.15). Catalysed by 2-(all-trans-polyprenyl)phenol 6-hydroxylase (prephenate) UbiU: yhbU; 2-(all-trans-polyprenyl)phenol 6-hydroxylase (prephenate) UbiV: Q5A_002095.
9. 3-Demethylubiquinol => Ubiquinol. Reaction R12657 (ubiG), as in step 9 of module M00117.

[Further reactions]
- Phylloquinone => Phylloquinol. Phylloquinone + NADH + H+ <=> Phylloquinol + NAD+ (R03816, EC 1.6.5.2). Catalysed by NAD(P)H dehydrogenase (quinone): kefF_2 (Q5A_012755); NAD(P)H dehydrogenase (quinone): pnpB (Q5A_005875), wrbA (Q5A_008975).
- Links 2-Polyprenyl-3-methyl-6-methoxy-1,4-benzoquinone and 2-Polyprenyl-3-methyl-5-hydroxy-6-methoxy-1,4-benzoquinone. 2-Polyprenyl-3-methyl-6-methoxy-1,4-benzoquinone + Reduced acceptor + Oxygen <=> 2-Polyprenyl-3-methyl-5-hydroxy-6-methoxy-1,4-benzoquinone + Acceptor + H2O (R08775, EC 1.14.13.-). Catalysed by 3-demethoxyubiquinol 3-hydroxylase: ubiF_1.
- Menaquinone => Menaquinol. Menaquinone + H+ + NADH <=> Menaquinol + NAD+ (R02964, EC 1.6.5.2). Catalysed by NAD(P)H dehydrogenase (quinone): kefF_2; NAD(P)H dehydrogenase (quinone): pnpB, wrbA.
- 2-Polyprenyl-6-methoxyphenol + Oxygen <=> 2-Polyprenyl-6-methoxy-1,4-benzoquinone + H2O (R08773, EC 1.14.13.-). Catalysed by 2-octaprenyl-6-methoxyphenol hydroxylase: ubiH.
- 2-Polyprenyl-6-methoxy-1,4-benzoquinone + S-Adenosyl-L-methionine <=> 2-Polyprenyl-3-methyl-6-methoxy-1,4-benzoquinone + S-Adenosyl-L-homocysteine (R08774). Catalysed by demethylmenaquinone methyltransferase / 2-methoxy-6-polyprenyl-1,4-benzoquinol methylase: ubiE_1.

[Other genes on the map]
- Q5A_002105: 2-(all-trans-polyprenyl)phenol 6-hydroxylase (prephenate) accessory factor UbiT [K24843]

[Compounds on the reference map, across all species]
L-Tyrosine; 4-Hydroxybenzoate; p-Coumaroyl-CoA; Chorismate; Geranyl diphosphate; Geranylgeranyl diphosphate; Ubiquinol; Ubiquinone; trans-Cinnamate; Homogentisate; 4-Coumarate; Menaquinone; Isochorismate; 3-(4-Hydroxyphenyl)pyruvate; Phylloquinone; alpha-Tocopherol; gamma-Tocopherol; 2-Succinylbenzoate; 4-Hydroxybenzoyl-CoA; 2-Succinylbenzoyl-CoA; Phylloquinol; 1,4-Dihydroxy-2-naphthoate; (R)-3-(4-Hydroxyphenyl)lactate; 4-(beta-D-Glucosyloxy)benzoate; all-trans-Nonaprenyl diphosphate; Phytyl diphosphate; 2-Polyprenylphenol; (1R,6R)-6-Hydroxy-2-succinylcyclohexa-2,4-diene-1-carboxylate; Menaquinol; all-trans-Polyprenyl diphosphate; 4-Hydroxy-3-polyprenylbenzoate; Vitamin K1 epoxide; Spirodilactone; Geranylhydroquinone; 2-Phytyl-1,4-naphthoquinone; delta-Tocopherol; beta-Tocopherol; alpha-Tocotrienol; beta-Tocotrienol; gamma-Tocotrienol; delta-Tocotrienol; 1,4-Dihydroxy-2-naphthoyl-CoA; 2-Methyl-6-phytylquinol; 2,3-Dimethyl-5-phytylquinol; 2-Succinyl-5-enolpyruvyl-6-hydroxy-3-cyclohexene-1-carboxylate; Plastoquinol-9; Futalosine; Dehypoxanthine futalosine; Cyclic dehypoxanthine futalosine; 1,4-Dihydroxy-6-naphthoate; Shikonin; 2-Polyprenyl-6-hydroxyphenol; 2-Polyprenyl-6-methoxyphenol; 3,4-Dihydroxy-5-polyprenylbenzoate; 3-Methoxy-4-hydroxy-5-polyprenylbenzoate; 2-Polyprenyl-3-methyl-6-methoxy-1,4-benzoquinone; 2-Polyprenyl-3-methyl-5-hydroxy-6-methoxy-1,4-benzoquinone; 2-Methyl-6-solanyl-1,4-benzoquinol; Geranyl-hydroxybenzoate; 3''-Hydroxy-geranylhydroquinone; Deoxyshikonin; Dihydroechinofuran; Dihydroshikonofuran; Demethylmenaquinol; 2-Methoxy-6-all-trans-polyprenyl-1,4-benzoquinol; 5-Methoxy-2-methyl-3-(all-trans-polyprenyl)benzene-1,4-diol; 2,3-Epoxymenaquinone; 6-Geranylgeranyl-2-methylbenzene-1,4-diol; 6-Geranylgeranyl-2,3-dimethylbenzene-1,4-diol; 3-[(1-Carboxyvinyl)oxy]benzoate; 6-Amino-6-deoxyfutalosine; Demethylphylloquinol; 3-Demethylubiquinol; 2-Carboxy-1,4-naphthoquinone

[Modules complete in this genome]
- Menaquinone biosynthesis, chorismate (+ polyprenyl-PP) => menaquinol (M00116)
- Ubiquinone biosynthesis, prokaryotes, chorismate (+ polyprenyl-PP) => ubiquinol (M00117)
- Ubiquinone biosynthesis, O2-independent, prokaryotes, chorismate (+ polyprenyl-PP) => ubiquinol (M00989)

[Related pathways]
- Oxidative phosphorylation; Phenylalanine, tyrosine and tryptophan biosynthesis; Terpenoid backbone biosynthesis
